1,6-anhydro-N-acetylmuramate degradation in Paenibacillus vortex V453

Class: Amino-sugar metabolism. Proteins placed by automatic annotation (unreviewed entries).

Member: anhydro-N-acetylmuramic acid kinase (EC 2.7.1.170). Genes: anmK (PVOR_30448, A0A2R9SM31)
  1,6-anhydro-N-acetyl-beta-muramate + ATP + H2O = N-acetyl-D-muramate 6-phosphate + ADP + H(+) [RHEA:24952]
